Prephenate biosynthesis in Pseudomonas vancouverensis

Class: Metabolic intermediate biosynthesis. Proteins placed by automatic annotation (unreviewed entries).

Sub-pathway: prephenate from chorismate
Step 1 of 1: chorismate mutase (EC 5.4.99.5). Genes: EIY72_11245 (A0A1H2NVS4)
  chorismate = prephenate [RHEA:13897]
Step 1 of 1: chorismate mutase (EC 5.4.99.5); prephenate dehydratase (EC 4.2.1.51). Genes: pheA (EIY72_13400, A0A1H2MFX4)
  chorismate = prephenate [RHEA:13897]
  prephenate + H(+) = 3-phenylpyruvate + CO2 + H2O [RHEA:21648]
